Organism: Rickettsia amblyommatis str. Ac/Pa. Proteins placed by automatic annotation (unreviewed entries).

Sub-pathway: L-homoserine from L-aspartate
Step 1 of 3: aspartate kinase (EC 2.7.2.4). Genes: APHACPA_0086 (A0A0F3MZI1)
  L-aspartate + ATP = 4-phospho-L-aspartate + ADP [RHEA:23776]
Step 2 of 3: aspartate-semialdehyde dehydrogenase (EC 1.2.1.11). Genes: asd (APHACPA_0904, A0A0F3N1J5)
  L-aspartate 4-semialdehyde + phosphate + NADP(+) = 4-phospho-L-aspartate + NADPH + H(+) [RHEA:24284]

Pathway: L-methionine biosynthesis via de novo pathway (amino-acid biosynthesis) in Rickettsia amblyommatis str. Ac/Pa.
